Malonyl-CoA biosynthesis in Fusarium oligoseptatum

Class: Lipid metabolism. Proteins placed by automatic annotation (unreviewed entries).

Sub-pathway: malonyl-CoA from acetyl-CoA
Step 1 of 1: biotin carboxylase (EC 6.3.4.14); acetyl-CoA carboxylase (EC 6.4.1.2). Genes: CEP52_002066 (A0A428UFY5)
  N(6)-biotinyl-L-lysyl-[protein] + hydrogencarbonate + ATP = N(6)-carboxybiotinyl-L-lysyl-[protein] + ADP + phosphate + H(+) [RHEA:13501]
  hydrogencarbonate + acetyl-CoA + ATP = malonyl-CoA + ADP + phosphate + H(+) [RHEA:11308]
